S-adenosylmethioninamine biosynthesis in Labedaea rhizosphaerae

Class: Amine and polyamine biosynthesis. Proteins placed by automatic annotation (unreviewed entries).

Sub-pathway: S-adenosylmethioninamine from S-adenosyl-L-methionine
Step 1 of 1: adenosylmethionine decarboxylase (EC 4.1.1.50). Genes: speH (EV186_10364, A0A4R6SBZ1)
  S-adenosyl-L-methionine + H(+) = S-adenosyl 3-(methylsulfanyl)propylamine + CO2 [RHEA:15981]
